L-threonine biosynthesis in Reticulomyxa filosa

Class: Amino-acid biosynthesis. Proteins placed by automatic annotation (unreviewed entries).

Sub-pathway: L-threonine from L-aspartate
Step 3 of 5: homoserine dehydrogenase (EC 1.1.1.3). Genes: RFI_29098 (X6M5I6)
  L-homoserine + NADP(+) = L-aspartate 4-semialdehyde + NADPH + H(+) [RHEA:15761]
